A KEGG organism pathway
Organism: Arcobacter sp. L (Prokaryotes > Bacteria > Campylobacterota > Arcobacter)
Derived from the reference map by orthology, which does not show that the pathway is active here.

Reaction sequence 1
1) Catechol => 2-Hydroxymuconate semialdehyde. Catechol + Oxygen <=> 2-Hydroxymuconate semialdehyde (R00816, EC 1.13.11.2). Catalysed by catechol 2,3-dioxygenase: ABLL_2447.
2) 2-Hydroxymuconate semialdehyde => 2-Hydroxymuconate. 2-Hydroxymuconate semialdehyde + NAD+ + H2O <=> 2-Hydroxymuconate + NADH + H+ (R02762, EC 1.2.1.85). Catalysed by aminomuconate-semialdehyde/2-hydroxymuconate-6-semialdehyde dehydrogenase: ABLL_2445.
3) 2-Hydroxymuconate <=> gamma-Oxalocrotonate (R03966, EC 5.3.2.6). Catalysed by 4-oxalocrotonate tautomerase: ABLL_1098, ABLL_2440.
4) gamma-Oxalocrotonate => 2-Hydroxy-2,4-pentadienoate. gamma-Oxalocrotonate <=> 2-Hydroxy-2,4-pentadienoate + CO2 (R02602, EC 4.1.1.77). Catalysed by 2-oxo-3-hexenedioate decarboxylase: ABLL_2441.
* Alternative to steps 2-4: 2-Hydroxymuconate semialdehyde => 2-Hydroxy-2,4-pentadienoate. 2-Hydroxy-2,4-pentadienoate + Formate <=> 2-Hydroxymuconate semialdehyde + H2O (R02604, EC 3.7.1.9). Catalysed by 2-hydroxymuconate-semialdehyde hydrolase: ABLL_2439.
5) 2-Hydroxy-2,4-pentadienoate => 4-Hydroxy-2-oxopentanoate. 2-Hydroxy-2,4-pentadienoate + H2O <=> 4-Hydroxy-2-oxopentanoate (R02601, EC 4.2.1.80). Catalysed by 2-oxopent-4-enoate/cis-2-oxohex-4-enoate hydratase: ABLL_2444.
6) 4-Hydroxy-2-oxopentanoate => Pyruvate + Acetaldehyde. Acetaldehyde + Pyruvate <=> 4-Hydroxy-2-oxopentanoate (R00750, EC 4.1.3.39). Catalysed by 4-hydroxy 2-oxovalerate aldolase: ABLL_1976; 4-hydroxy-2-oxovalerate/4-hydroxy-2-oxohexanoate aldolase: ABLL_2442.
7) Acetaldehyde <=> Acetyl-CoA. Acetaldehyde + CoA + NAD+ <=> Acetyl-CoA + NADH + H+ (R00228, EC 1.2.1.10). Catalysed by acetaldehyde/propanal dehydrogenase: ABLL_2443.
8) New starting compound: 4-Methylcatechol => 2-Hydroxy-5-methyl-cis,cis-muconic semialdehyde. 4-Methylcatechol + Oxygen <=> 2-Hydroxy-5-methyl-cis,cis-muconic semialdehyde (R05295, EC 1.13.11.2). Catalysed by catechol 2,3-dioxygenase: ABLL_2447.
9) 2-Hydroxy-5-methyl-cis,cis-muconic semialdehyde => 2-Hydroxy-5-methyl-cis,cis-muconate. 2-Hydroxy-5-methyl-cis,cis-muconic semialdehyde + NAD+ + H2O <=> 2-Hydroxy-5-methyl-cis,cis-muconate + NADH + H+ (R05353, EC 1.2.1.85). Catalysed by aminomuconate-semialdehyde/2-hydroxymuconate-6-semialdehyde dehydrogenase: ABLL_2445.
10) 2-Hydroxy-5-methyl-cis,cis-muconate <=> 2-Oxo-5-methyl-cis-muconate (R05389, EC 5.3.2.6). Catalysed by 4-oxalocrotonate tautomerase: ABLL_1098, ABLL_2440.
11) 2-Oxo-5-methyl-cis-muconate => 2-Hydroxy-cis-hex-2,4-dienoate. 2-Oxo-5-methyl-cis-muconate <=> 2-Hydroxy-cis-hex-2,4-dienoate + CO2 (R05374, EC 4.1.1.77). Catalysed by 2-oxo-3-hexenedioate decarboxylase: ABLL_2441.
* Alternative to steps 9-11: 2-Hydroxy-5-methyl-cis,cis-muconic semialdehyde => 2-Hydroxy-cis-hex-2,4-dienoate. 2-Hydroxy-5-methyl-cis,cis-muconic semialdehyde + H2O <=> Formate + 2-Hydroxy-cis-hex-2,4-dienoate (R05865, EC 3.7.1.9). Catalysed by 2-hydroxymuconate-semialdehyde hydrolase: ABLL_2439.
12) 2-Hydroxy-cis-hex-2,4-dienoate => 4-Hydroxy-2-oxohexanoic acid. 2-Hydroxy-cis-hex-2,4-dienoate + H2O <=> 4-Hydroxy-2-oxohexanoic acid (R05864, EC 4.2.1.132). Catalysed by 2-oxopent-4-enoate/cis-2-oxohex-4-enoate hydratase: ABLL_2444.
13) 4-Hydroxy-2-oxohexanoic acid => Pyruvate + Propanal. Propanal + Pyruvate <=> 4-Hydroxy-2-oxohexanoic acid (R05298, EC 4.1.3.43). Catalysed by 4-hydroxy-2-oxovalerate/4-hydroxy-2-oxohexanoate aldolase: ABLL_2442.
14) Propanal => Propanoyl-CoA. Propanal + NAD+ + CoA <=> Propanoyl-CoA + NADH + H+ (R09097, EC 1.2.1.87). Catalysed by acetaldehyde/propanal dehydrogenase: ABLL_2443.

Reaction sequence 2
1) Benzene => Phenol. Benzene + Oxygen + NADH + H+ <=> Phenol + NAD+ + H2O (R10042, EC 1.14.13.244). Catalysed by phenol/toluene 2-monooxygenase (NADH) P3/A3: ABLL_2457; phenol/toluene 2-monooxygenase (NADH) P1/A1: ABLL_2459; phenol/toluene 2-monooxygenase (NADH) P2/A2: ABLL_2458; phenol/toluene 2-monooxygenase (NADH) P4/A4: ABLL_2456; phenol/toluene 2-monooxygenase (NADH) P5/A5: ABLL_2455; phenol/toluene 2-monooxygenase (NADH) P0/A0: ABLL_2460.
2) Phenol => Catechol. Phenol + Oxygen + NADH + H+ <=> Catechol + NAD+ + H2O (R10043, EC 1.14.13.244). Catalysed by phenol/toluene 2-monooxygenase (NADH) P3/A3: ABLL_2457; phenol/toluene 2-monooxygenase (NADH) P1/A1: ABLL_2459; phenol/toluene 2-monooxygenase (NADH) P2/A2: ABLL_2458; phenol/toluene 2-monooxygenase (NADH) P4/A4: ABLL_2456; phenol/toluene 2-monooxygenase (NADH) P5/A5: ABLL_2455; phenol/toluene 2-monooxygenase (NADH) P0/A0: ABLL_2460.

Further reactions
* 3-Oxoadipyl-CoA => Succinyl-CoA + Acetyl-CoA. Succinyl-CoA + Acetyl-CoA <=> CoA + 3-Oxoadipyl-CoA (R00829, EC 2.3.1.16). Catalysed by acetyl-CoA acyltransferase: ABLL_1921.
* Parapyruvate => Pyruvate. Parapyruvate <=> 2 Pyruvate (R00008, EC 4.1.3.17). Catalysed by 4-hydroxy-4-methyl-2-oxoglutarate aldolase: ABLL_1457.
* 3-Hydroxypimeloyl-CoA => 3-Oxopimeloyl-CoA. 3-Hydroxypimeloyl-CoA + NAD+ <=> 3-Oxopimeloyl-CoA + NADH + H+ (R05305, EC 1.1.1.35). Catalysed by 3-hydroxyacyl-CoA dehydrogenase / enoyl-CoA hydratase / 3-hydroxybutyryl-CoA epimerase: ABLL_1922.
* 3-Oxopimeloyl-CoA => Glutaryl-CoA. 3-Oxopimeloyl-CoA + CoA <=> Glutaryl-CoA + Acetyl-CoA (R05586, EC 2.3.1.16). Catalysed by acetyl-CoA acyltransferase: ABLL_1921.
* Crotonoyl-CoA => (S)-3-Hydroxybutanoyl-CoA. (S)-3-Hydroxybutanoyl-CoA <=> Crotonoyl-CoA + H2O (R03026, EC 4.2.1.17). Catalysed by 3-hydroxyacyl-CoA dehydrogenase / enoyl-CoA hydratase / 3-hydroxybutyryl-CoA epimerase: ABLL_1922.
* (S)-3-Hydroxybutanoyl-CoA => Acetoacetyl-CoA. (S)-3-Hydroxybutanoyl-CoA + NADP+ <=> Acetoacetyl-CoA + NADPH + H+ (R01976, EC 1.1.1.157). Catalysed by 3-hydroxybutyryl-CoA dehydrogenase: ABLL_0112.
* Acetoacetyl-CoA => Acetyl-CoA. 2 Acetyl-CoA <=> CoA + Acetoacetyl-CoA (R00238, EC 2.3.1.16, 2.3.1.9). Catalysed by acetyl-CoA C-acetyltransferase: ABLL_1921, ABLL_0117.
* Glutaconyl-1-CoA => Crotonoyl-CoA. Glutaconyl-1-CoA <=> Crotonoyl-CoA + CO2 (R03028, EC 1.3.8.6, 7.2.4.5). Catalysed by carboxybiotin decarboxylase: ABLL_0288, ABLL_1554.
* 4-Carboxy-4-hydroxy-2-oxoadipate <=> Oxaloacetate + Pyruvate (R00350, EC 4.1.3.17). Catalysed by 4-hydroxy-4-methyl-2-oxoglutarate aldolase: ABLL_1457.
* 3-Sulfocatechol => 2-Hydroxymuconate. 3-Sulfocatechol + Oxygen + H2O <=> 2-Hydroxymuconate + Sulfite (R07795, EC 1.13.11.2). Catalysed by catechol 2,3-dioxygenase: ABLL_2447.

Name of this pathway: Benzoate degradation - Arcobacter sp. L
KEGG pathway arc00362
Class: Metabolism > Xenobiotics biodegradation and metabolism

Modules complete in this genome
* Benzene degradation, benzene => catechol (M00548)
* Catechol meta-cleavage, catechol => acetyl-CoA / 4-methylcatechol => propanoyl-CoA (M00569)
